Gut microbiome atlas model msp_0587: Arachidonic acid metabolism
Organism: unclassified Fusobacterium (metagenomic species pangenome msp_0587)
3 reactions.
The model file names no subsystems; reactions are grouped by the subsystem or pathway that their identifiers have in BiGG, VMH, KEGG or MetaCyc, so a group may be only a fragment of its pathway.

reaction | equation | compartment | EC | gene rule | PMID
Glutathione: 5-HPETE oxidoreductase | 2 GSH + 5(S)-HPETE -> H2O + Oxidized glutathione + 5-HETE | cytosol | 1.11.1.9 | - | -
Glutathione: 15-HPETE oxidoreductase | 2 GSH + 15(S)-HPETE -> H2O + Oxidized glutathione + 15(S)-HETE | cytosol | 1.11.1.9 | - | -
(5-Glutamyl)-peptide:amino-acid 5-glutamyltransferase | Leukotriene C4 + Amino acid <-> LTD4 + 5-L-Glutamyl amino acid | cytosol | 2.3.2.2 | - | -